MapMan bin: Lipid metabolism > lipid degradation > phospholipase activities > phospholipase D activities
Species: Carpinus fangiana
Database: MapMan bin assignment (PLAZA 5.0)
Identifier: 5.7.2.4
Parent bin: Lipid metabolism > lipid degradation > phospholipase activities
Child terms with annotated genes: Lipid metabolism > lipid degradation > phospholipase activities > phospholipase D activities > phospholipase D (PLD-alpha) (4); Lipid metabolism > lipid degradation > phospholipase activities > phospholipase D activities > phospholipase D (PLD-beta/gamma) (4); Lipid metabolism > lipid degradation > phospholipase activities > phospholipase D activities > phospholipase D (PLD-delta) (2); Lipid metabolism > lipid degradation > phospholipase activities > phospholipase D activities > phospholipase D (PLD-epsilon) (1); Lipid metabolism > lipid degradation > phospholipase activities > phospholipase D activities > phospholipase D (PLD-zeta) (2)

Lipid metabolism > lipid degradation > phospholipase activities > phospholipase D activities > phospholipase D (PLD-alpha) (4):
Cfa001977, Cfa003384, Cfa013151, Cfa013152

Lipid metabolism > lipid degradation > phospholipase activities > phospholipase D activities > phospholipase D (PLD-beta/gamma) (4):
- Cfa001812
- Cfa012083
- Cfa012084
- Cfa012086

Lipid metabolism > lipid degradation > phospholipase activities > phospholipase D activities > phospholipase D (PLD-delta) (2):
- Cfa007033
- Cfa014014

Lipid metabolism > lipid degradation > phospholipase activities > phospholipase D activities > phospholipase D (PLD-epsilon) (1):
Cfa003596

Lipid metabolism > lipid degradation > phospholipase activities > phospholipase D activities > phospholipase D (PLD-zeta) (2):
Cfa006662, Cfa015437
